FMN biosynthesis in Pedobacter petrophilus

Class: Cofactor biosynthesis. Proteins placed by automatic annotation (unreviewed entries).

Sub-pathway: FMN from riboflavin (ATP route)
Step 1 of 1: riboflavin kinase (EC 2.7.1.26); FAD synthase (EC 2.7.7.2). Genes: GJU39_01570 (A0A7K0FT26)
  riboflavin + ATP = FMN + ADP + H(+) [RHEA:14357]
  FMN + ATP + H(+) = FAD + diphosphate [RHEA:17237]
